Organism: Cinara cedri. Proteins placed by automatic annotation (unreviewed entries).

Other members. Genes: CINCED_3A009411 (A0A5E4M2Z5), CINCED_3A004006 (A0A5E4M8T3), CINCED_3A022217 (A0A5E4M9K5), CINCED_3A000374 (A0A5E4MBP3), CINCED_3A004570 (A0A5E4MCP0), CINCED_3A001194 (A0A5E4MEY7), CINCED_3A005537 (A0A5E4MF64), CINCED_3A023793 (A0A5E4MIP4), CINCED_3A003186 (A0A5E4MMS9), CINCED_3A005920 (A0A5E4MN72), CINCED_3A021725 (A0A5E4MZL0), CINCED_3A013478 (A0A5E4N6P8), CINCED_3A003114 (A0A5E4NF23), CINCED_3A013265 (A0A5E4NHW3), CINCED_3A002356 (A0A5E4NNQ4)

Pathway: glycosylphosphatidylinositol-anchor biosynthesis (glycolipid biosynthesis) in Cinara cedri.
